Organism: Solanum lycopersicum
Source: MapMan bin assignment (PLAZA 5.0)

Genes assigned to this bin (1):
- LOC101262427 (cytosolic enolase 3)

MapMan bin: Cellular respiration > glycolysis > cytosolic glycolysis > enolase
Identifier: 2.1.1.7
Parent bin: Cellular respiration > glycolysis > cytosolic glycolysis
